Chlorophyll biosynthesis (light-independent) in Thermoleptolyngbya sichuanensis A183

Class: Porphyrin-containing compound metabolism. Proteins placed by automatic annotation (unreviewed entries).

Member: ferredoxin:protochlorophyllide reductase (ATP-dependent) (EC 1.3.7.7). Genes: chlN (HPC62_02545, A0A6M8B497), chlB (HPC62_00560, A0A6M8B8H1), chlL (HPC62_02535, A0A6M8BAU5)
  chlorophyllide a + oxidized 2[4Fe-4S]-[ferredoxin] + 2 ADP + 2 phosphate = protochlorophyllide a + reduced 2[4Fe-4S]-[ferredoxin] + 2 ATP + 2 H2O [RHEA:28202]
Member: magnesium-protoporphyrin IX monomethyl ester (oxidative) cyclase (EC 1.14.13.81). Genes: acsF (HPC62_08165, A0A6M8BG92)
  Mg-protoporphyrin IX 13-monomethyl ester + 3 NADPH + 3 O2 + 2 H(+) = 3,8-divinyl protochlorophyllide a + 3 NADP(+) + 5 H2O [RHEA:33235]
